Coenzyme A biosynthesis in Frondihabitans australicus

Class: Cofactor biosynthesis. Proteins placed by automatic annotation (unreviewed entries).

Sub-pathway: CoA from (R)-pantothenate
Step 1 of 5: pantothenate kinase (EC 2.7.1.33). Genes: coaA (C8E83_2626, A0A495IJ92)
  (R)-pantothenate + ATP = (R)-4'-phosphopantothenate + ADP + H(+) [RHEA:16373]
Step 3 of 5: phosphopantothenoylcysteine decarboxylase (EC 4.1.1.36); phosphopantothenate--cysteine ligase (CTP) (EC 6.3.2.5). Genes: coaBC (C8E83_3830, A0A495IL40)
  N-[(R)-4-phosphopantothenoyl]-L-cysteine + H(+) = (R)-4'-phosphopantetheine + CO2 [RHEA:16793]
  (R)-4'-phosphopantothenate + L-cysteine + CTP = N-[(R)-4-phosphopantothenoyl]-L-cysteine + CMP + diphosphate + H(+) [RHEA:19397]
Step 4 of 5: pantetheine-phosphate adenylyltransferase (EC 2.7.7.3). Genes: coaD (C8E83_0746, A0A495ICI1)
  (R)-4'-phosphopantetheine + ATP + H(+) = 3'-dephospho-CoA + diphosphate [RHEA:19801]
Step 5 of 5: dephospho-CoA kinase (EC 2.7.1.24). Genes: coaE (C8E83_1247, A0A495IED9)
  3'-dephospho-CoA + ATP = ADP + CoA + H(+) [RHEA:18245]
